Nitrate reduction (assimilation) in Hirsutella minnesotensis 3608

Class: Nitrogen metabolism. Proteins placed by automatic annotation (unreviewed entries).

Member: nitrite reductase [NAD(P)H] (EC 1.7.1.4); nitrite reductase (NADH) (EC 1.7.1.15). Genes: HIM_03805 (A0A0F7ZVN6)
  NH4(+) + 3 NAD(+) + 2 H2O = nitrite + 3 NADH + 5 H(+) [RHEA:24628]
  NH4(+) + 3 NADP(+) + 2 H2O = nitrite + 3 NADPH + 5 H(+) [RHEA:24632]
